CMP-3-deoxy-D-manno-octulosonate biosynthesis

Organism: Oryza rufipogon
Source: OrufipogonCyc enzyme list, placed on PMN pathways by enzyme name (computationally predicted pathway/genome database)

Identifier: PWY-1269
Synonyms: CMP-Kdo biosynthesis I
Pathway class: CMP-3-deoxy-D-manno-octulosonate Biosynthesis
Linked pathways: CMP-3-deoxy-β-D-manno-octulosonate -> Kdo transfer to lipid IVA I
Evidence in the reference record: experimental

Summary (from the reference record of this pathway):
This pathway is almost identical to CMP-KDO biosynthesis II (from D-arabinose 5-phosphate), were it not for the first step (D-arabinose 5-phosphate ← D-ribulose 5-phosphate) which has not been shown to exist in plants yet. The existence of a potential arabinose 5-phosphate isomerase has however been postulated, and a gene sharing sequence homology with the E. coli gene (kdsD) encoding this enzyme has been brought forward [PMID 15070398].

Reactions in order:
1. D-ribulose 5-phosphate => aldehydo-D-arabinose 5-phosphate (EC 5.3.1.13; DARAB5PISOM-RXN)
   enzyme: D-arabinose 5-phosphate isomerase, encoded by ORUFI02G04580
2. aldehydo-D-arabinose 5-phosphate <=> D-arabinofuranose 5-phosphate (RXN-16804; spontaneous)
3. D-arabinofuranose 5-phosphate + H2O + phosphoenolpyruvate => 3-deoxy-D-manno-octulosonate 8-phosphate + phosphate (EC 2.5.1.55; KDO-8PSYNTH-RXN)
   enzyme: 3-deoxy-D-manno-octulosonate 8-phosphate synthase, encoded by ORUFI12G07020
4. 3-deoxy-D-manno-octulosonate 8-phosphate + H2O => 3-deoxy-α-D-manno-2-octulosonate + phosphate (EC 3.1.3.45; KDO-8PPHOSPHAT-RXN)
   no enzyme is linked to this step in the database
5. 3-deoxy-α-D-manno-2-octulosonate + CTP => CMP-3-deoxy-β-D-manno-octulosonate + diphosphate (EC 2.7.7.38; CPM-KDOSYNTH-RXN)
   enzyme: 3-deoxy-manno-octulosonate cytidylyltransferase, encoded by ORUFI05G27540

Genes (3): ORUFI02G04580, ORUFI12G07020, ORUFI05G27540
